Peptidoglycan biosynthesis in Amphritea opalescens

Class: Cell wall biogenesis. Proteins placed by automatic annotation (unreviewed entries).

Member: D-alanine--D-alanine ligase (EC 6.3.2.4). Genes: ddl (EH243_13140, A0A430KNZ7)
  2 D-alanine + ATP = D-alanyl-D-alanine + ADP + phosphate + H(+) [RHEA:11224]
Member: UDP-N-acetylmuramate dehydrogenase (EC 1.3.1.98). Genes: murB (EH243_10680, A0A430KQE0)
  UDP-N-acetyl-alpha-D-muramate + NADP(+) = UDP-N-acetyl-3-O-(1-carboxyvinyl)-alpha-D-glucosamine + NADPH + H(+) [RHEA:12248]
Member: UDP-N-acetylmuramoyl-L-alanine--D-glutamate ligase (EC 6.3.2.9). Genes: murD (EH243_13160, A0A430KNW2)
  UDP-N-acetyl-alpha-D-muramoyl-L-alanine + D-glutamate + ATP = UDP-N-acetyl-alpha-D-muramoyl-L-alanyl-D-glutamate + ADP + phosphate + H(+) [RHEA:16429]
Member: UDP-N-acetylglucosamine 1-carboxyvinyltransferase (EC 2.5.1.7). Genes: murA (EH243_09605, A0A430KR34)
  phosphoenolpyruvate + UDP-N-acetyl-alpha-D-glucosamine = UDP-N-acetyl-3-O-(1-carboxyvinyl)-alpha-D-glucosamine + phosphate [RHEA:18681]
Member: UDP-N-acetylmuramate--L-alanine ligase (EC 6.3.2.8). Genes: murC (EH243_13145, A0A430KNW9)
  UDP-N-acetyl-alpha-D-muramate + L-alanine + ATP = UDP-N-acetyl-alpha-D-muramoyl-L-alanine + ADP + phosphate + H(+) [RHEA:23372]
Member: UDP-N-acetylmuramoyl-L-alanyl-D-glutamate--2,6-diaminopimelate ligase (EC 6.3.2.13). Genes: murE (EH243_13175, A0A430KP13)
  UDP-N-acetyl-alpha-D-muramoyl-L-alanyl-D-glutamate + meso-2,6-diaminopimelate + ATP = UDP-N-acetyl-alpha-D-muramoyl-L-alanyl-gamma-D-glutamyl-meso-2,6-diaminopimelate + ADP + phosphate + H(+) [RHEA:23676]
Member: peptidoglycan glycosyltransferase (EC 2.4.99.28). Genes: mrcB (EH243_16185, A0A430KME4), ftsW (EH243_13155, A0A430KP23), pbpC (EH243_11800, A0A430KQ35), mtgA (EH243_10295, A0A430KQQ2), rodA (EH243_05090, A0A430KUG4), EH243_03280 (A0A430KUP7)
  [GlcNAc-(1->4)-Mur2Ac(oyl-L-Ala-gamma-D-Glu-L-Lys-D-Ala-D-Ala)](n)-di-trans,octa-cis-undecaprenyl diphosphate + beta-D-GlcNAc-(1->4)-Mur2Ac(oyl-L-Ala-gamma-D-Glu-L-Lys-D-Ala-D-Ala)-di-trans,octa-cis-undecaprenyl diphosphate = [GlcNAc-(1->4)-Mur2Ac(oyl-L-Ala-gamma-D-Glu-L-Lys-D-Ala-D-Ala)](n+1)-di-trans,octa-cis-undecaprenyl diphosphate + di-trans,octa-cis-undecaprenyl diphosphate + H(+) [RHEA:23708]
Member: UDP-N-acetylmuramoyl-tripeptide--D-alanyl-D-alanine ligase (EC 6.3.2.10). Genes: murF (EH243_13170, A0A430KNW5)
  D-alanyl-D-alanine + UDP-N-acetyl-alpha-D-muramoyl-L-alanyl-gamma-D-glutamyl-meso-2,6-diaminopimelate + ATP = UDP-N-acetyl-alpha-D-muramoyl-L-alanyl-gamma-D-glutamyl-meso-2,6-diaminopimeloyl-D-alanyl-D-alanine + ADP + phosphate + H(+) [RHEA:28374]
Member: phospho-N-acetylmuramoyl-pentapeptide-transferase (EC 2.7.8.13). Genes: mraY (EH243_13165, A0A430KNY9)
  UDP-N-acetyl-alpha-D-muramoyl-L-alanyl-gamma-D-glutamyl-meso-2,6-diaminopimeloyl-D-alanyl-D-alanine + di-trans,octa-cis-undecaprenyl phosphate = di-trans,octa-cis-undecaprenyl diphospho-N-acetyl-alpha-D-muramoyl-L-alanyl-D-glutamyl-meso-2,6-diaminopimeloyl-D-alanyl-D-alanine + UMP [RHEA:28386]
Member: undecaprenyldiphospho-muramoylpentapeptide beta-N-acetylglucosaminyltransferase (EC 2.4.1.227). Genes: murG (EH243_13150, A0A430KNW4)
  di-trans,octa-cis-undecaprenyl diphospho-N-acetyl-alpha-D-muramoyl-L-alanyl-D-glutamyl-meso-2,6-diaminopimeloyl-D-alanyl-D-alanine + UDP-N-acetyl-alpha-D-glucosamine = di-trans,octa-cis-undecaprenyl diphospho-[N-acetyl-alpha-D-glucosaminyl-(1->4)]-N-acetyl-alpha-D-muramoyl-L-alanyl-D-glutamyl-meso-2,6-diaminopimeloyl-D-alanyl-D-alanine + UDP + H(+) [RHEA:31227]
Other members. Genes: murJ (EH243_17690, A0A430KLM0), ftsI (EH243_13180, A0A430KPB8), EH243_10535 (A0A430KQB8), EH243_09200 (A0A430KQS3), EH243_05075 (A0A430KTX1), mrdA (EH243_05095, A0A430KUH2)
